Terpenoid backbone biosynthesis in unclassified Clostridiales 5 (metagenomic species pangenome msp_1302)
Subsystem of Gut microbiome atlas model msp_1302, a genome-scale metabolic model of unclassified Clostridiales 5 (metagenomic species pangenome msp_1302). It holds 13 reactions.
The model file names no subsystems; reactions are grouped by the subsystem or pathway that their identifiers have in BiGG, VMH, KEGG or MetaCyc, so a group may be only a fragment of its pathway.

reaction | equation | compartment | EC | gene rule | PMID
rxn01500: (R)-Mevalonate:NAD+ oxidoreductase (CoA-acetylating) | 2 NAD + CoA + Mevalonic acid <-> 2 NADH + 2 H+ + HMG-CoA | cytosol | 1.1.1.88 | - | -
rxn02322: ATP:(R)-5-phosphomevalonate phosphotransferase | ATP + 5-phosphomevalonate <-> ADP + 5-diphosphomevalonate | cytosol | 2.7.4.2 | - | -
rxn00829: ATP:(R)-5-diphosphomevalonate carboxy-lyase (dehydrating) | ATP + 5-diphosphomevalonate -> ADP + Phosphate + CO2 + Isopentenyldiphosphate | cytosol | 4.1.1.33 | - | -
rxn00830: Isopentenyl-diphosphate delta3-delta2-isomerase | Isopentenyldiphosphate <-> DMAPP | cytosol | 5.3.3.2 | - | -
rxn01213: Dimethylallyl-diphosphate:isopentenyl-diphosphate | Isopentenyldiphosphate + DMAPP -> PPi + Geranyldiphosphate | cytosol | 2.5.1.1, 2.5.1.10, 2.5.1.29 | - | -
rxn01466: Geranyl-diphosphate:isopentenyl-diphosphate geranyltrans-transferase | Isopentenyldiphosphate + Geranyldiphosphate -> PPi + Farnesyldiphosphate | cytosol | 2.5.1.1, 2.5.1.10, 2.5.1.29 | - | -
rxn01486: trans,trans-Farnesyl-diphosphate:isopentenyl-diphosphate | Isopentenyldiphosphate + Farnesyldiphosphate -> PPi + Geranylgeranyl diphosphate | cytosol | 2.5.1.29 | - | -
rxn13477: Hexaprenyl-pyrophosphate-synthase | 3 Isopentenyldiphosphate + Farnesyldiphosphate -> 3 PPi + all-trans-Hexaprenyl diphosphate | cytosol | 2.5.1.83 | - | -
rxn04308: di-trans,poly-cis-Decaprenyl-diphosphate:isopentenyl-diphosphate | 7 Isopentenyldiphosphate + trans,trans,cis-Geranylgeranyl diphosphate -> 7 PPi + Bactoprenyl diphosphate | cytosol | 2.5.1.31 | - | -
rxn03908: ATP: 4-(Cytidine 5'-diphospho)-2-C-methyl-D-erythritol | ATP + 4--cytidine5-diphospho-2-C-methyl-D-erythritol <-> ADP + 2-phospho-4--cytidine5-diphospho-2-C-methyl-D-erythritol | cytosol | 2.7.1.148 | - | -
rxn14070: (E)-4-hydroxy-3-methylbut-2-en-1-yl-diphosphate:oxidized ferredoxinoxidoreductase (hydrating) | 2-C-methyl-D-erythritol2-4-cyclodiphosphate + 2 Reducedferredoxin <-> H2O + 1-Hydroxy-2-methyl-2-butenyl 4-diphosphate + 2 Oxidizedferredoxin | cytosol | 1.17.7.1 | - | -
rxn04113: isopentenyl-diphosphate:NAD(P)+ oxidoreductase | NADPH + H+ + 1-Hydroxy-2-methyl-2-butenyl 4-diphosphate -> H2O + NADP + Isopentenyldiphosphate | cytosol | 1.17.1.2 | - | -
rxn08352: 1-hydroxy-2-methyl-2-(E)-butenyl 4-diphosphate reductase (dmpp) | NADH + H+ + 1-Hydroxy-2-methyl-2-butenyl 4-diphosphate -> H2O + NAD + DMAPP | cytosol | 1.17.1.2 | - | -